Coenzyme metabolism > tetrapyrrol biosynthesis > 5-aminolevulinic acid formation > glutamyl-tRNA reductase
Chenopodium quinoa, MapMan bin assignment (PLAZA 5.0)

Identifier: 7.12.1.2
Parent bin: Coenzyme metabolism > tetrapyrrol biosynthesis > 5-aminolevulinic acid formation

Genes assigned to this bin (2):
- LOC110688678 (glutamyl-tRNA reductase 1, chloroplastic-like)
- AUR62035407
